Organism: Loxia curvirostra. Proteins placed by automatic annotation (unreviewed entries).

Sub-pathway: thiamine diphosphate from thiamine
Step 1 of 1. Genes: Tpk1 (LOXCUR_R15082, A0A7K7IW88)
  thiamine + UTP = thiamine diphosphate + UMP + H(+) [RHEA:79423]

Pathway: thiamine diphosphate biosynthesis (cofactor biosynthesis) in Loxia curvirostra.
